Organism: Paraphaeosphaeria sporulosa. Proteins placed by automatic annotation (unreviewed entries).

Sub-pathway: (S)-lactate from pyruvate
Step 1 of 1: L-lactate dehydrogenase (EC 1.1.1.27). Genes: CC84DRAFT_1146658 (A0A177CFV2)
  (S)-lactate + NAD(+) = pyruvate + NADH + H(+) [RHEA:23444]

Not placed at a step:
Other members. Genes: CC84DRAFT_1168392 (A0A177BY71)

Pathway: pyruvate fermentation to lactate (fermentation) in Paraphaeosphaeria sporulosa.
